L-methionine biosynthesis via de novo pathway in Agromyces kandeliae

Class: Amino-acid biosynthesis. Proteins placed by automatic annotation (unreviewed entries).

Sub-pathway: L-homoserine from L-aspartate
Step 1 of 3: aspartate kinase (EC 2.7.2.4). Genes: GJR97_06910 (A0A6L5R072)
  L-aspartate + ATP = 4-phospho-L-aspartate + ADP [RHEA:23776]
Step 2 of 3: aspartate-semialdehyde dehydrogenase (EC 1.2.1.11). Genes: asd (GJR97_06915, A0A6L5R345)
  L-aspartate 4-semialdehyde + phosphate + NADP(+) = 4-phospho-L-aspartate + NADPH + H(+) [RHEA:24284]
Step 3 of 3: homoserine dehydrogenase (EC 1.1.1.3). Genes: GJR97_03610 (A0A6L5R048)
  L-homoserine + NAD(+) = L-aspartate 4-semialdehyde + NADH + H(+) [RHEA:15757]
  L-homoserine + NADP(+) = L-aspartate 4-semialdehyde + NADPH + H(+) [RHEA:15761]

Sub-pathway: L-methionine from L-homocysteine (MetE route)
Step 1 of 1: 5-methyltetrahydropteroyltriglutamate--homocysteine S-methyltransferase (EC 2.1.1.14). Genes: metE (GJR97_02520, A0A6L5QXL4)
  5-methyltetrahydropteroyltri-L-glutamate + L-homocysteine = tetrahydropteroyltri-L-glutamate + L-methionine [RHEA:21196]

Sub-pathway: O-acetyl-L-homoserine from L-homoserine
Step 1 of 1: homoserine O-acetyltransferase (EC 2.3.1.31). Genes: metXA (GJR97_03745, A0A6L5QZQ4)
  L-homoserine + acetyl-CoA = O-acetyl-L-homoserine + CoA [RHEA:13701]
